A KEGG organism pathway
Organism: Qipengyuania profunda (Prokaryotes > Bacteria > Alphaproteobacteria > Qipengyuania)
Projected from a reference pathway through KEGG orthologs, so not all of it need apply to this organism.

[Reaction sequence 1]
1. Palmitoyl-CoA => trans-Hexadec-2-enoyl-CoA. Palmitoyl-CoA + FAD <=> trans-Hexadec-2-enoyl-CoA + FADH2 (R01279, EC 1.3.8.7, 1.3.8.8). Catalysed by acyl-CoA dehydrogenase: SD421_04225, SD421_05205, SD421_06285, SD421_07180, SD421_15805; long-chain-acyl-CoA dehydrogenase: SD421_07595.
2. trans-Hexadec-2-enoyl-CoA <=> (S)-3-Hydroxyhexadecanoyl-CoA. (S)-3-Hydroxyhexadecanoyl-CoA <=> trans-Hexadec-2-enoyl-CoA + H2O (R04738, EC 4.2.1.17). Catalysed by enoyl-CoA hydratase: SD421_15280.
3. (S)-3-Hydroxyhexadecanoyl-CoA <=> 3-Oxopalmitoyl-CoA. (S)-3-Hydroxyhexadecanoyl-CoA + NAD+ <=> 3-Oxopalmitoyl-CoA + NADH + H+ (R04737, EC 1.1.1.35). Catalysed by 3-hydroxyacyl-CoA dehydrogenase: SD421_07120.
4. 3-Oxopalmitoyl-CoA <=> Tetradecanoyl-CoA + Acetyl-CoA. Tetradecanoyl-CoA + Acetyl-CoA <=> CoA + 3-Oxopalmitoyl-CoA (R03991, EC 2.3.1.16). Catalysed by acetyl-CoA acyltransferase: SD421_03480, SD421_14225.
5. Tetradecanoyl-CoA => trans-Tetradec-2-enoyl-CoA. Tetradecanoyl-CoA + FAD <=> trans-Tetradec-2-enoyl-CoA + FADH2 (R03990, EC 1.3.8.7, 1.3.8.8). Catalysed by acyl-CoA dehydrogenase: SD421_04225, SD421_05205, SD421_06285, SD421_07180, SD421_15805; long-chain-acyl-CoA dehydrogenase: SD421_07595.
6. trans-Tetradec-2-enoyl-CoA <=> (S)-3-Hydroxytetradecanoyl-CoA. (S)-3-Hydroxytetradecanoyl-CoA <=> trans-Tetradec-2-enoyl-CoA + H2O (R04740, EC 4.2.1.17). Catalysed by enoyl-CoA hydratase: SD421_15280.
7. (S)-3-Hydroxytetradecanoyl-CoA <=> 3-Oxotetradecanoyl-CoA. (S)-3-Hydroxytetradecanoyl-CoA + NAD+ <=> 3-Oxotetradecanoyl-CoA + NADH (R04739, EC 1.1.1.35). Catalysed by 3-hydroxyacyl-CoA dehydrogenase: SD421_07120.
8. 3-Oxotetradecanoyl-CoA <=> Lauroyl-CoA + Acetyl-CoA. Lauroyl-CoA + Acetyl-CoA <=> CoA + 3-Oxotetradecanoyl-CoA (R03858, EC 2.3.1.16). Catalysed by acetyl-CoA acyltransferase: SD421_03480, SD421_14225.
9. Lauroyl-CoA => 2-trans-Dodecenoyl-CoA. Lauroyl-CoA + FAD <=> 2-trans-Dodecenoyl-CoA + FADH2 (R03857, EC 1.3.8.7, 1.3.8.8). Catalysed by acyl-CoA dehydrogenase: SD421_04225, SD421_05205, SD421_06285, SD421_07180, SD421_15805; long-chain-acyl-CoA dehydrogenase: SD421_07595.
10. 2-trans-Dodecenoyl-CoA <=> (S)-3-Hydroxydodecanoyl-CoA. (S)-3-Hydroxydodecanoyl-CoA <=> 2-trans-Dodecenoyl-CoA + H2O (R04170, EC 4.2.1.17). Catalysed by enoyl-CoA hydratase: SD421_15280.
11. (S)-3-Hydroxydodecanoyl-CoA <=> 3-Oxododecanoyl-CoA. (S)-3-Hydroxydodecanoyl-CoA + NAD+ <=> 3-Oxododecanoyl-CoA + NADH + H+ (R04741, EC 1.1.1.35). Catalysed by 3-hydroxyacyl-CoA dehydrogenase: SD421_07120.
12. 3-Oxododecanoyl-CoA <=> Decanoyl-CoA + Acetyl-CoA. Decanoyl-CoA + Acetyl-CoA <=> CoA + 3-Oxododecanoyl-CoA (R04742, EC 2.3.1.16). Catalysed by acetyl-CoA acyltransferase: SD421_03480, SD421_14225.
13. Decanoyl-CoA => trans-Dec-2-enoyl-CoA. Decanoyl-CoA + FAD <=> trans-Dec-2-enoyl-CoA + FADH2 (R04754, EC 1.3.8.7, 1.3.8.8). Catalysed by acyl-CoA dehydrogenase: SD421_04225, SD421_05205, SD421_06285, SD421_07180, SD421_15805; long-chain-acyl-CoA dehydrogenase: SD421_07595.
14. trans-Dec-2-enoyl-CoA <=> (S)-Hydroxydecanoyl-CoA. (S)-Hydroxydecanoyl-CoA <=> trans-Dec-2-enoyl-CoA + H2O (R04744, EC 4.2.1.17). Catalysed by enoyl-CoA hydratase: SD421_15280.
15. (S)-Hydroxydecanoyl-CoA <=> 3-Oxodecanoyl-CoA. (S)-Hydroxydecanoyl-CoA + NAD+ <=> 3-Oxodecanoyl-CoA + NADH + H+ (R04743, EC 1.1.1.35). Catalysed by 3-hydroxyacyl-CoA dehydrogenase: SD421_07120.
16. 3-Oxodecanoyl-CoA <=> Octanoyl-CoA + Acetyl-CoA. Octanoyl-CoA + Acetyl-CoA <=> CoA + 3-Oxodecanoyl-CoA (R03778, EC 2.3.1.16). Catalysed by acetyl-CoA acyltransferase: SD421_03480, SD421_14225.
17. Octanoyl-CoA => trans-Oct-2-enoyl-CoA. Octanoyl-CoA + FAD <=> trans-Oct-2-enoyl-CoA + FADH2 (R03777, EC 1.3.8.7, 1.3.8.8). Catalysed by acyl-CoA dehydrogenase: SD421_04225, SD421_05205, SD421_06285, SD421_07180, SD421_15805; long-chain-acyl-CoA dehydrogenase: SD421_07595.
18. trans-Oct-2-enoyl-CoA <=> (S)-3-Hydroxyoctanoyl-CoA. (S)-3-Hydroxyoctanoyl-CoA <=> trans-Oct-2-enoyl-CoA + H2O (R04746, EC 4.2.1.17). Catalysed by enoyl-CoA hydratase: SD421_15280.
19. (S)-3-Hydroxyoctanoyl-CoA <=> 3-Oxooctanoyl-CoA. (S)-3-Hydroxyoctanoyl-CoA + NAD+ <=> 3-Oxooctanoyl-CoA + NADH + H+ (R04745, EC 1.1.1.35). Catalysed by 3-hydroxyacyl-CoA dehydrogenase: SD421_07120.
20. 3-Oxooctanoyl-CoA <=> Hexanoyl-CoA + Acetyl-CoA. Hexanoyl-CoA + Acetyl-CoA <=> CoA + 3-Oxooctanoyl-CoA (R04747, EC 2.3.1.16). Catalysed by acetyl-CoA acyltransferase: SD421_03480, SD421_14225.
21. Hexanoyl-CoA => trans-Hex-2-enoyl-CoA. Hexanoyl-CoA + FAD <=> trans-Hex-2-enoyl-CoA + FADH2 (R04751, EC 1.3.8.7, 1.3.8.8). Catalysed by acyl-CoA dehydrogenase: SD421_04225, SD421_05205, SD421_06285, SD421_07180, SD421_15805; long-chain-acyl-CoA dehydrogenase: SD421_07595.
22. trans-Hex-2-enoyl-CoA <=> (S)-Hydroxyhexanoyl-CoA. (S)-Hydroxyhexanoyl-CoA <=> trans-Hex-2-enoyl-CoA + H2O (R04749, EC 4.2.1.17). Catalysed by enoyl-CoA hydratase: SD421_15280.
23. (S)-Hydroxyhexanoyl-CoA <=> 3-Oxohexanoyl-CoA. (S)-Hydroxyhexanoyl-CoA + NAD+ <=> 3-Oxohexanoyl-CoA + NADH + H+ (R04748, EC 1.1.1.35). Catalysed by 3-hydroxyacyl-CoA dehydrogenase: SD421_07120.
24. 3-Oxohexanoyl-CoA <=> Butanoyl-CoA + Acetyl-CoA. Acetyl-CoA + Butanoyl-CoA <=> CoA + 3-Oxohexanoyl-CoA (R01177, EC 2.3.1.16, 2.3.1.9). Catalysed by acetyl-CoA C-acetyltransferase: SD421_03530, SD421_07585, SD421_10310, SD421_12190; acetyl-CoA acyltransferase: SD421_03480, SD421_14225.
25. Butanoyl-CoA => Crotonoyl-CoA. Butanoyl-CoA + FAD <=> FADH2 + Crotonoyl-CoA (R01175, EC 1.3.8.7). Catalysed by acyl-CoA dehydrogenase: SD421_04225, SD421_05205, SD421_06285, SD421_07180, SD421_15805.
26. Crotonoyl-CoA <=> (S)-3-Hydroxybutanoyl-CoA. (S)-3-Hydroxybutanoyl-CoA <=> Crotonoyl-CoA + H2O (R03026, EC 4.2.1.17). Catalysed by enoyl-CoA hydratase: SD421_15280.
27. (S)-3-Hydroxybutanoyl-CoA <=> Acetoacetyl-CoA. (S)-3-Hydroxybutanoyl-CoA + NAD+ <=> Acetoacetyl-CoA + NADH + H+ (R01975, EC 1.1.1.35). Catalysed by 3-hydroxyacyl-CoA dehydrogenase: SD421_07120.
28. Acetoacetyl-CoA <=> Acetyl-CoA. 2 Acetyl-CoA <=> CoA + Acetoacetyl-CoA (R00238, EC 2.3.1.16, 2.3.1.9). Catalysed by acetyl-CoA C-acetyltransferase: SD421_03530, SD421_07585, SD421_10310, SD421_12190; acetyl-CoA acyltransferase: SD421_03480, SD421_14225.

[Further reactions]
* Hexadecanoic acid <=> Palmitoyl-CoA. ATP + Hexadecanoic acid + CoA <=> AMP + Palmitoyl-CoA + Diphosphate (R01280, EC 6.2.1.3). Catalysed by long-chain-fatty-acid---CoA ligase: SD421_02315, SD421_02690.
* Glutaryl-CoA => Crotonoyl-CoA. Glutaryl-CoA + FAD <=> FADH2 + Crotonoyl-CoA + CO2 (R02487, EC 1.3.8.6). Catalysed by glutaryl-CoA dehydrogenase: SD421_07610.
* Primary alcohol <=> Aldehyde. Primary alcohol + NAD+ <=> Aldehyde + NADH + H+ (R00623, EC 1.1.1.1). Catalysed by S-(hydroxymethyl)glutathione dehydrogenase / alcohol dehydrogenase: SD421_00150, SD421_00740, SD421_05200, SD421_05985.
* Aldehyde <=> Fatty acid. Aldehyde + NAD+ + H2O <=> Fatty acid + NADH + H+ (R00631, EC 1.2.1.3). Catalysed by aldehyde dehydrogenase (NAD+): SD421_15795.
* Oxidized rubredoxin => Reduced rubredoxin. 2 Reduced rubredoxin + NAD+ + H+ <=> 2 Oxidized rubredoxin + NADH (R02000, EC 1.18.1.3). Catalysed by 3-phenylpropionate/trans-cinnamate dioxygenase ferredoxin reductase component: SD421_03235.

[Compounds on the reference map, across all species]
CoA; Acetyl-CoA; Aldehyde; Butanoyl-CoA; Palmitoyl-CoA; Fatty acid; Primary alcohol; Acyl-carrier protein; Hexadecanoic acid; Acetoacetyl-CoA; Reduced rubredoxin; Oxidized rubredoxin; Glutarate; Hexadecanal; Glutaryl-CoA; Long-chain fatty acid; 1-Hexadecanol; Crotonoyl-CoA; (S)-3-Hydroxybutanoyl-CoA; Alkane; Lauroyl-CoA; Octanoyl-CoA; Tetradecanoyl-CoA; L-Palmitoylcarnitine; 2-trans-Dodecenoyl-CoA; omega-Hydroxy fatty acid; (R)-3-Hydroxybutanoyl-CoA; alpha-Hydroxy fatty acid; (S)-3-Hydroxyhexadecanoyl-CoA; 3-Oxopalmitoyl-CoA; (S)-3-Hydroxytetradecanoyl-CoA; 3-Oxotetradecanoyl-CoA; (S)-3-Hydroxydodecanoyl-CoA; 3-Oxododecanoyl-CoA; (S)-Hydroxydecanoyl-CoA; 3-Oxodecanoyl-CoA; (S)-3-Hydroxyoctanoyl-CoA; 3-Oxooctanoyl-CoA; (S)-Hydroxyhexanoyl-CoA; 3-Oxohexanoyl-CoA; Hexanoyl-CoA; trans-Hex-2-enoyl-CoA; trans-Hexadec-2-enoyl-CoA; trans-Tetradec-2-enoyl-CoA; Decanoyl-CoA; trans-Dec-2-enoyl-CoA; trans-Oct-2-enoyl-CoA; trans,cis-Lauro-2,6-dienoyl-CoA; cis,cis-3,6-Dodecadienoyl-CoA; Long-chain acyl-[acyl-carrier protein]

The pathway described above: Fatty acid degradation - Qipengyuania profunda
KEGG pathway qpr00071
Class: Metabolism > Lipid metabolism

[Modules complete in this genome]
* beta-Oxidation, acyl-CoA synthesis (M00086)
* beta-Oxidation (M00087)

[Related pathways]
* Citrate cycle (TCA cycle); Fatty acid biosynthesis; Glycerolipid metabolism; Glyoxylate and dicarboxylate metabolism; Butanoate metabolism
